MapMan bin: Chromatin organisation > nucleosome remodeling > CHD chromatin remodeling activities
Species: Setaria italica
Database: MapMan bin assignment (PLAZA 5.0)
Identifier: 12.4.7
Parent bin: Chromatin organisation > nucleosome remodeling
Child terms with annotated genes: Chromatin organisation > nucleosome remodeling > CHD chromatin remodeling activities > CHD1-type chromatin remodeling factor (CHR5) (1); Chromatin organisation > nucleosome remodeling > CHD chromatin remodeling activities > CHD3-type chromatin remodeling factor (PKL/PKR) (2)

Chromatin organisation > nucleosome remodeling > CHD chromatin remodeling activities > CHD1-type chromatin remodeling factor (CHR5) (1):
- Seita.2G419600

Chromatin organisation > nucleosome remodeling > CHD chromatin remodeling activities > CHD3-type chromatin remodeling factor (PKL/PKR) (2):
Seita.2G320900, Seita.4G050000
